MapMan bin: Protein biosynthesis > organelle machinery > translation elongation > elongation factor (EF-Tu)
Species: Oryza sativa Japonica Group
Database: MapMan bin assignment (MapMan store resource 541)
Identifier: 17.6.4.1
Parent bin: Protein biosynthesis > organelle machinery > translation elongation

Genes assigned to this bin (2):
- LOC4334800 (elongation factor Tu, mitochondrial)
- LOC9270837 (elongation factor Tu, chloroplastic)
